MapMan bin: RNA processing > pre-mRNA splicing > spliceosome-associated non-snRNP MOS4-associated complex (MAC) > core components > component MAC3
Species: Petunia axillaris
Database: MapMan bin assignment (PLAZA 5.0)
Identifier: 16.2.5.1.4
Parent bin: RNA processing > pre-mRNA splicing > spliceosome-associated non-snRNP MOS4-associated complex (MAC) > core components

Genes assigned to this bin (2):
- Peaxi162Scf00153g01716
- Peaxi162Scf00169g00225
